# Ribosome - Moraxella sp. FZFQ2102
KEGG pathway mora03010
Organism: Moraxella sp. FZFQ2102 (Prokaryotes > Bacteria > other Gammaproteobacteria > Moraxella)
Projected from a reference pathway through KEGG orthologs, so not all of it need apply to this organism.
Class: Genetic Information Processing > Translation

Genes:
  NGM44_04865: 16S ribosomal RNA [K01977]
  NGM44_05265: 16S ribosomal RNA [K01977]
  NGM44_07320: 16S ribosomal RNA [K01977]
  NGM44_07525: 16S ribosomal RNA [K01977]
  rrf (NGM44_04845): (GenBank) 5S ribosomal RNA [K01985]
  rrf (NGM44_05245): (GenBank) 5S ribosomal RNA [K01985]
  rrf (NGM44_07340): (GenBank) 5S ribosomal RNA [K01985]
  rrf (NGM44_07545): (GenBank) 5S ribosomal RNA [K01985]
  rpsA (NGM44_09410): (GenBank) 30S ribosomal protein S1 [K02945]
  rpsB (NGM44_07855): (GenBank) 30S ribosomal protein S2 [K02967]
  rpsC (NGM44_07020): (GenBank) 30S ribosomal protein S3 [K02982]
  rpsD (NGM44_07110): (GenBank) 30S ribosomal protein S4 [K02986]
  rpsE (NGM44_07075): (GenBank) 30S ribosomal protein S5 [K02988]
  rpsF (NGM44_09305): (GenBank) 30S ribosomal protein S6 [K02990]
  rpsG (NGM44_06725): (GenBank) 30S ribosomal protein S7 [K02992]
  rpsH (NGM44_07060): (GenBank) 30S ribosomal protein S8 [K02994]
  rpsI (NGM44_01665): (GenBank) 30S ribosomal protein S9 [K02996]
  rpsJ (NGM44_06985): (GenBank) 30S ribosomal protein S10 [K02946]
  rpsK (NGM44_07105): (GenBank) 30S ribosomal protein S11 [K02948]
  rpsL (NGM44_06720): (GenBank) 30S ribosomal protein S12 [K02950]
  rpsM (NGM44_07100): (GenBank) 30S ribosomal protein S13 [K02952]
  rpsN (NGM44_07055): (GenBank) 30S ribosomal protein S14 [K02954]
  rpsO (NGM44_04610): (GenBank) 30S ribosomal protein S15 [K02956]
  rpsP (NGM44_02975): (GenBank) 30S ribosomal protein S16 [K02959]
  rpsQ (NGM44_07035): (GenBank) 30S ribosomal protein S17 [K02961]
  rpsR (NGM44_09310): (GenBank) 30S ribosomal protein S18 [K02963]
  rpsS (NGM44_07010): (GenBank) 30S ribosomal protein S19 [K02965]
  rpsT (NGM44_10145): (GenBank) 30S ribosomal protein S20 [K02968]
  rpsU (NGM44_03460): (GenBank) 30S ribosomal protein S21 [K02970]
  rplA (NGM44_03720): (GenBank) 50S ribosomal protein L1 [K02863]
  rplB (NGM44_07005): (GenBank) 50S ribosomal protein L2 [K02886]
  rplC (NGM44_06990): (GenBank) 50S ribosomal protein L3 [K02906]
  rplD (NGM44_06995): (GenBank) 50S ribosomal protein L4 [K02926]
  rplE (NGM44_07050): (GenBank) 50S ribosomal protein L5 [K02931]
  rplF (NGM44_07065): (GenBank) 50S ribosomal protein L6 [K02933]
  rplI (NGM44_09315): (GenBank) 50S ribosomal protein L9 [K02939]
  rplJ (NGM44_03715): (GenBank) 50S ribosomal protein L10 [K02864]
  rplK (NGM44_03725): (GenBank) 50S ribosomal protein L11 [K02867]
  rplL (NGM44_03710): (GenBank) 50S ribosomal protein L7/L12 [K02935]
  rplM (NGM44_01660): (GenBank) 50S ribosomal protein L13 [K02871]
  rplN (NGM44_07040): (GenBank) 50S ribosomal protein L14 [K02874]
  rplO (NGM44_07085): (GenBank) 50S ribosomal protein L15 [K02876]
  rplP (NGM44_07025): (GenBank) 50S ribosomal protein L16 [K02878]
  rplQ (NGM44_07120): (GenBank) 50S ribosomal protein L17 [K02879]
  rplR (NGM44_07070): (GenBank) 50S ribosomal protein L18 [K02881]
  rplS (NGM44_02960): (GenBank) 50S ribosomal protein L19 [K02884]
  rplT (NGM44_04960): (GenBank) 50S ribosomal protein L20 [K02887]
  rplU (NGM44_02090): (GenBank) 50S ribosomal protein L21 [K02888]
  rplV (NGM44_07015): (GenBank) 50S ribosomal protein L22 [K02890]
  rplW (NGM44_07000): (GenBank) 50S ribosomal protein L23 [K02892]
  rplX (NGM44_07045): (GenBank) 50S ribosomal protein L24 [K02895]
  rplY (NGM44_03440): (GenBank) 50S ribosomal protein L25 [K02897]
  rpmA (NGM44_02085): (GenBank) 50S ribosomal protein L27 [K02899]
  rpmB (NGM44_01070): (GenBank) 50S ribosomal protein L28 [K02902]
  rpmC (NGM44_07030): (GenBank) 50S ribosomal protein L29 [K02904]
  rpmD (NGM44_07080): (GenBank) 50S ribosomal protein L30 [K02907]
  NGM44_04935: type B 50S ribosomal protein L31 [K02909]
  rpmF (NGM44_07140): (GenBank) 50S ribosomal protein L32 [K02911]
  rpmG (NGM44_01075): (GenBank) 50S ribosomal protein L33 [K02913]
  rpmH (NGM44_05475): (GenBank) 50S ribosomal protein L34 [K02914]
  rpmI (NGM44_04965): (GenBank) 50S ribosomal protein L35 [K02916]
  rpmJ (NGM44_07095): (GenBank) 50S ribosomal protein L36 [K02919]
